EMBL GEMs Moraxella nonliquefaciens CCUG 348: genome-scale metabolic model of Moraxella nonliquefaciens CCUG 348
Built automatically with CarveMe from the RefSeq genome (Machado et al. 2018, PMID 30192979).

The model has 1239 reactions, 953 metabolites and 501 genes. Metabolites by compartment: cytosol 669, periplasm 176, extracellular space 108.
The model file names no subsystems; reactions are grouped by the subsystem or pathway that their identifiers have in BiGG, VMH, KEGG or MetaCyc, so a group may be only a fragment of its pathway.

Subsystems (reactions, genes):
- Glycerophospholipid metabolism: 128, 10
- Cofactor and Prosthetic Group Biosynthesis: 124, 102
- Exchange and demand reactions: 112, 0
- Cell Envelope Biosynthesis: 109, 27
- Transport, Inner Membrane: 106, 35
- Transport, Outer Membrane Porin: 59, 3
- Membrane Lipid Metabolism: 53, 16
- Nucleotide Salvage Pathway: 50, 31
- Transport: 31, 25
- Transport, extracellular: 28, 11
- Alternate Carbon Metabolism: 25, 16
- Inorganic Ion Transport and Metabolism: 25, 8
- Murein Recycling: 23, 16
- Oxidative Phosphorylation: 23, 43
- Arginine and proline metabolism: 21, 17
- Purine and Pyrimidine Biosynthesis: 21, 18
- Tyrosine, Tryptophan, and Phenylalanine Metabolism: 19, 17
- Lipopolysaccharide Biosynthesis / Recycling: 19, 14
- Valine, leucine, and isoleucine metabolism: 15, 12
- Histidine metabolism: 14, 13
- Glycolysis / Gluconeogenesis: 13, 18
- Lysine metabolism: 12, 3
- Threonine and Lysine Metabolism: 12, 12
- Murein Biosynthesis: 12, 7
- Cysteine Metabolism: 11, 12
- Folate Metabolism: 11, 10
- PHAs Metabolism: 10, 1
- Citric Acid Cycle: 10, 13
- Methionine Metabolism: 10, 9
- Reactions with no subsystem: 10, 7
- Transport, Outer Membrane: 10, 2
- Glycine and Serine Metabolism: 9, 9
- 4 hydroxyphenylacetate catabolism: 6, 1
- Pentose phosphate pathway: 6, 4
- Pyruvate metabolism: 5, 4
- Alanine and Aspartate Metabolism: 5, 4
- Anaplerotic Reactions: 5, 5
- Nitrogen metabolism: 4, 3
- Glutamate metabolism: 4, 4
- Methylglyoxal Metabolism: 4, 2
- NAD Metabolism: 4, 2
- Polyprenyl Metabolism: 3, 2
- Aromatic Compounds Degradation, B Ketoadipate pathway: 3, 0
- Glycine, serine, alanine, and threonine metabolism: 3, 3
- Tyrosine metabolism: 2, 1
- Vitamins and Cofactor Biosynthesis: 2, 2
- Nucleotide Metabolism: 2, 1
- TCA cycle: 2, 3
- Sulfur metabolism: 2, 1
- Aromatic Compound degradation: 2, 0
- Pyrimidine metabolism: 2, 2
- Fatty Acid Metabolism: 2, 1
- Riboflavin metabolism: 2, 2
- Galactose metabolism: 2, 0
- Putative Transporters: 2, 1
- Oxidoreduction of electron transfer metabolites: 2, 14
- Biomass and maintenance functions: 2, 3
- Gluconeogenesis: 2, 2
- Respiration: 2, 2
- Urea cycle and metabolism of amino groups: 1, 1
- Aminosugars metabolism: 1, 0
- Thiamine metabolism: 1, 0
- IMP Biosynthesis: 1, 2
- Purine metabolism: 1, 0
- Carbohydrates and related molecules: 1, 0
- Glyoxylate and dicarboxylate metabolism: 1, 1
- Glycerolipid metabolism: 1, 1
- Glyoxylate Metabolism: 1, 0
- Butanoate metabolism: 1, 2
- Fructose and mannose metabolism: 1, 1
- Inositol phosphate metabolism: 1, 0
- 1 2 Propanediol Catabolism: 1, 0
- Other: 1, 0
- Amino Acid Metabolism: 1, 1
- Folate biosynthesis: 1, 1
- Amino acids and related molecules: 1, 1
- Vitamin B6 metabolism: 1, 1
- Pyridoxine Metabolism: 1, 1
- Glycine, serine and threonine metabolism: 1, 1
- Cofactor and Prosthetic Group Metabolism: 1, 2
- Tryptophan metabolism: 1, 1

Biomass reaction Biomass reaction: 0.000215957 10-Formyltetrahydrofolate + 0.497466 L-Alanine + 0.000215957 S-Adenosyl-L-methionine + 0.286451 L-Arginine + 0.233442 L-Asparagine + 0.233442 L-Aspartate + 52.4155 ATP + 0.00504062 Calcium + 0.00504062 Chloride + 0.000557809 Coenzyme A + 9.68419e-05 Co2+ + 0.129292 CTP + 0.000686609 Cu2+ + 0.0886878 L-Cysteine + 0.0253397 DATP + 0.0261638 DCTP + 0.0261638 DGTP + 0.0253397 DTTP + 0.000215957 Flavin adenine dinucleotide oxidized + 0.00650293 Fe2+ + 0.00756142 Fe3+ + 0.254849 L-Glutamine + 0.254849 L-Glutamate + 0.59329 Glycine + 0.208303 GTP + 47.0666 H2O + 0.0917461 L-Histidine + 0.281354 L-Isoleucine + 0.189029 Potassium + 0.436303 L-Leucine + 0.332324 L-Lysine + 0.148832 L-Methionine + 0.00840103 Magnesium + 0.000215957 5,10-Methylenetetrahydrofolate + 0.000669178 Mn2+ + 9.68419e-05 Menaquinol 8 + 0.00177318 Nicotinamide adenine dinucleotide + 0.000432883 Nicotinamide adenine dinucleotide phosphate + 0.179414 L-Phenylalanine + 0.214074 L-Proline + 0.000215957 Pyridoxal 5'-phosphate + 0.000215957 Riboflavin + 0.208977 L-Serine + 0.004201 Sulfate + 0.000215957 5,6,7,8-Tetrahydrofolate + 0.000215957 Thiamine diphosphate + 0.245675 L-Threonine + 0.0550478 L-Tryptophan + 0.133541 L-Tyrosine + 0.0968419 Undecaprenyl-diphospho-N-acetylmuramoyl-(N-acetylglucosamine)-L-ala-D-glu-meso-2,6-diaminopimeloyl-D-ala-D-ala + 0.139553 UTP + 0.409798 L-Valine + 0.000330231 Zinc => 52.2462 ADP + 52.2462 H+ + 52.242 Phosphate + 0.749462 Diphosphate